Organism: Vescimonas coprocola. Proteins placed by automatic annotation (unreviewed entries).

Sub-pathway: selenocysteinyl-tRNA(Sec) from L-seryl-tRNA(Sec) (bacterial route)
Step 1 of 1: L-seryl-tRNA(Sec) selenium transferase (EC 2.9.1.1). Genes: selA (MM50RIKEN_00110, A0A810PVI4)
  L-seryl-tRNA(Sec) + selenophosphate + H(+) = L-selenocysteinyl-tRNA(Sec) + phosphate [RHEA:22728]

Pathway: selenocysteinyl-tRNA(Sec) biosynthesis (aminoacyl-trna biosynthesis) in Vescimonas coprocola.
